Pectin degradation in Juglans regia

Class: Glycan metabolism. Proteins placed by automatic annotation (unreviewed entries).

Sub-pathway: 2-dehydro-3-deoxy-D-gluconate from pectin
Step 1 of 5: pectinesterase (EC 3.1.1.11). Genes: LOC108981308 (A0A2I4DLC9), LOC108981470 (A0A2I4DM43), LOC108981763 (A0A2I4DN50), LOC108983471 (A0A2I4DU44), LOC108985651 (A0A2I4E2E1), LOC108986663 (A0A2I4E6A1), LOC108986775 (A0A2I4E6P0), LOC108987346 (A0A2I4E8S4), LOC108987640 (A0A2I4E9Q5), LOC108989002 (A0A2I4EF16), LOC108989014 (A0A2I4EF33), LOC108989761 (A0A2I4EI10), LOC108990800 (A0A2I4EM19), LOC108991668 (A0A2I4EQ68), LOC108993586 (A0A2I4EXI8), LOC108993590 (A0A2I4EXK3), LOC108993829 (A0A2I4EYD4), LOC108994109 (A0A2I4EZC3), LOC108994228 (A0A2I4EZS6), LOC108994252 (A0A2I4EZW3), LOC108994369 (A0A2I4F0B1), LOC108994719 (A0A2I4F1R5), LOC108994779 (A0A2I4F1Y0), LOC108995511 (A0A2I4F4Q7), LOC108995717 (A0A2I4F5F7), LOC108998535 (A0A2I4FG84), LOC108998818 (A0A2I4FHF2), LOC108999047 (A0A2I4FIB3), LOC108999516 (A0A2I4FJZ8), LOC109000227 (A0A2I4FLR4), LOC109002543 (A0A2I4FW50), LOC109003419 (A0A2I4FZK1), LOC109003962 (A0A2I4G1S2), LOC109005373 (A0A2I4G7G8), LOC109006347 (A0A2I4GB60), LOC109007488 (A0A2I4GFN7), LOC109010612 (A0A2I4GT13), LOC109012793 (A0A2I4H1Y6), LOC109012817 (A0A2I4H211), LOC109013059 (A0A2I4H323), LOC109013103 (A0A2I4H387), LOC109013804 (A0A2I4H5Z3), LOC109014084 (A0A2I4H728), LOC109014086 (A0A2I4H731), LOC109014150 (A0A2I4H7B7), LOC109015670 (A0A2I4HC44), LOC109015976 (A0A2I4HCV0), LOC109018691 (A0A2I4HJP2), LOC109021005 (A0A2I4HSG5), LOC109021794 (A0A2I4HV87), LOC109022012 (A0A2I4HVY8), LOC109015243 (A0A2I4HW97), LOC109022340 (A0A2I4HX61), LOC109022344 (A0A2I4HX63), LOC118343822 (A0A6P9DTV6), LOC108984374 (A0A6P9DU20), LOC118345778 (A0A6P9E5Z6), LOC109014575 (A0A6P9EIW9), LOC108999678 (A0A6P9EJI5), LOC108993565 (A0A6P9ENC2), LOC109019854 (A0A6P9EQF9), LOC108999116 (A0A6P9EQN5), LOC109013060 (A0A6P9EVX0), LOC108987206 (A0A6P9EY36), LOC108999064 (A0A6P9F5B0), LOC118349618 (A0A6P9F8P6)
  [(1->4)-alpha-D-galacturonosyl methyl ester](n) + n H2O = [(1->4)-alpha-D-galacturonosyl](n) + n methanol + n H(+) [RHEA:22380]

Not placed at a step:
Other members. Genes: LOC108980906 (A0A2I4DK21), LOC108980916 (A0A2I4DK60), LOC108984033 (A0A2I4DW92), LOC108985018 (A0A2I4DZW2), LOC108986560 (A0A2I4E5S6), LOC108987046 (A0A2I4E7R8), LOC108987200 (A0A2I4E8A3), LOC108987850 (A0A2I4EAJ7), LOC108990729 (A0A2I4ELQ8), LOC108990813 (A0A2I4EM26), LOC108991494 (A0A2I4EPH4), LOC108992810 (A0A2I4EUD6), LOC108994020 (A0A2I4EZ27), LOC108995893 (A0A2I4F624), LOC108999098 (A0A2I4FIG9), LOC109003018 (A0A2I4FXX8), LOC109004988 (A0A2I4G5U3), LOC109005675 (A0A2I4G8L8), LOC109006051 (A0A2I4GA45), LOC109009664 (A0A2I4GPH0), LOC109012433 (A0A2I4H0D7), LOC109014461 (A0A2I4H8J8), LOC109019336 (A0A2I4HM24), LOC108984374 (A0A6P9DTV1), LOC108989816 (A0A6P9E4U2), LOC108997622 (A0A6P9EBE1), LOC108979226 (A0A6P9EKH6)
